C5-Branched dibasic acid metabolism - Micavibrio aeruginosavorus ARL-13
KEGG pathway mai00660
Organism: Micavibrio aeruginosavorus ARL-13 (Prokaryotes > Bacteria > Bdellovibrionota > Micavibrio)
The steps and any description are KEGG's general ones. This genome's genes are matched to them by orthology.
Class: Metabolism > Carbohydrate metabolism

Isoleucine biosynthesis, pyruvate => 2-oxobutanoate (module M00535, partly present)
Step 1: Pyruvate => (R)-2-Methylmalate. Reaction R07399. No gene is listed for this step.
Step 2: (R)-2-Methylmalate <=> 2-Methylmaleate. (R)-2-Methylmalate <=> 2-Methylmaleate + H2O (R03896, EC 4.2.1.35). Catalysed by 3-isopropylmalate/(R)-2-methylmalate dehydratase large subunit: leuC (MICA_1525); 3-isopropylmalate/(R)-2-methylmalate dehydratase small subunit: leuD (MICA_1528).
Step 3: 2-Methylmaleate <=> D-erythro-3-Methylmalate. 2-Methylmaleate + H2O <=> D-erythro-3-Methylmalate (R03898, EC 4.2.1.35). Catalysed by 3-isopropylmalate/(R)-2-methylmalate dehydratase large subunit: leuC; 3-isopropylmalate/(R)-2-methylmalate dehydratase small subunit: leuD.
Step 4: D-erythro-3-Methylmalate <=> 2-Oxobutanoate. 2-Oxobutanoate + CO2 + NADH + H+ <=> D-erythro-3-Methylmalate + NAD+ (R00994, EC 1.1.1.85). Catalysed by 3-isopropylmalate dehydrogenase: leuB (MICA_1529).

Further reactions
- Pyruvate => (S)-2-Acetolactate. (S)-2-Acetolactate + CO2 <=> 2 Pyruvate (R00226, EC 2.2.1.6). Catalysed by acetolactate synthase I/II/III large subunit: MICA_791.
- Itaconate <=> Itaconyl-CoA. ATP + Itaconate + CoA <=> ADP + Orthophosphate + Itaconyl-CoA (R02404, EC 6.2.1.5). Catalysed by succinyl-CoA synthetase alpha subunit: sucD (MICA_651); succinyl-CoA synthetase beta subunit: sucC (MICA_649).
